L-phenylalanine biosynthesis in Legionella steelei

Class: Amino-acid biosynthesis. Proteins placed by automatic annotation (unreviewed entries).

Sub-pathway: phenylpyruvate from prephenate
Step 1 of 1: prephenate dehydratase (EC 4.2.1.51). Genes: Lste_0859 (A0A0W0ZEV3)
  prephenate + H(+) = 3-phenylpyruvate + CO2 + H2O [RHEA:21648]
